# Carotenoid biosynthesis - Maritalea myrionectae
KEGG pathway mmyr00906
Organism: Maritalea myrionectae (Prokaryotes > Bacteria > Alphaproteobacteria > Maritalea)
The steps and any description are KEGG's general ones. This genome's genes are matched to them by orthology.
Class: Metabolism > Metabolism of terpenoids and polyketides

[Reactions]
- Geranylgeranyl diphosphate => Prephytoene diphosphate. 2 Geranylgeranyl diphosphate <=> Diphosphate + Prephytoene diphosphate (R02065, EC 2.5.1.32). Catalysed by 15-cis-phytoene synthase: MXMO3_02180.
- Prephytoene diphosphate => 15-cis-Phytoene. Prephytoene diphosphate <=> Diphosphate + 15-cis-Phytoene (R04218, EC 2.5.1.32). Catalysed by 15-cis-phytoene synthase: MXMO3_02180.
- Prephytoene diphosphate => 15-cis-Phytoene. Prephytoene diphosphate <=> all-trans-Phytoene + Diphosphate (R07270, EC 2.5.1.32). Catalysed by 15-cis-phytoene synthase: MXMO3_02180.
